Multi-process regulation > circadian clock system > evening element regulation > Evening Complex (EC) > component ELF4
Tarenaya hassleriana, MapMan bin assignment (PLAZA 5.0)

Identifier: 27.1.6.3.3
Parent bin: Multi-process regulation > circadian clock system > evening element regulation > Evening Complex (EC)

Genes assigned to this bin (6):
- THA.LOC104813955
- THA.LOC104812244
- THA.LOC104824312
- THA.LOC104800737
- THA.LOC104815325
- THA.LOC104810087
